MapMan bin: Coenzyme metabolism > iron-sulfur cluster assembly machinery > mitochondrial ISC system > transfer phase > assembly factor (IBA57)
Species: Panicum hallii
Database: MapMan bin assignment (PLAZA 5.0)
Identifier: 7.11.2.2.4
Parent bin: Coenzyme metabolism > iron-sulfur cluster assembly machinery > mitochondrial ISC system > transfer phase

Genes assigned to this bin (2):
- Pahal.2G277700
- Pahal.4G336600
